6-hydroxymethyl-dihydropterin diphosphate biosynthesis I

Organism: Manihot esculenta
Source: CassavaCyc table of unknown date (computationally predicted pathway/genome database)

Identifier: PWY-6147
Pathway class: 6-Hydroxymethyl-Dihydropterin Diphosphate Biosynthesis
Evidence in the reference record: experimental

Summary (from the reference record of this pathway):
6-hydroxymethyl-dihydropterin diphosphate is the pterin precursor for the biosynthesis of several important cofactors, including tetrahydrofolate, methanopterin and sarcinapterin. This pterin is synthesized from GTP in a pathway that starts with GTP cyclohydrolase I, which converts GTP into 7,8-dihydroneopterin triphosphate. The triphosphate motif is removed by process that is still not completely understood, and the resulting 7,8-dihydro-D-neopterin is converted to 6-hydroxymethyl-7,8-dihydropterin by dihydroneopterin aldolase (FolB). In plants the pterin moiety is formed from GTP in the cytosol.

Reaction steps:
1. GTP + H2O => H+ + formate + 7,8-dihydroneopterin 3'-triphosphate (EC 3.5.4.16; GTP-CYCLOHYDRO-I-RXN)
   enzyme: GTP cyclohydrolase, encoded by Manes.12G049200, Manes.13G051100
2. 7,8-dihydroneopterin 3'-triphosphate + H2O => H+ + 7,8-dihydroneopterin 3'-phosphate + diphosphate (EC 3.6.1.67; H2NEOPTERINP3PYROPHOSPHOHYDRO-RXN)
   enzyme: dihydroneopterin triphosphate pyrophosphohydrolase, encoded by Manes.06G074500
3. 7,8-dihydroneopterin 3'-phosphate + H2O => D-erythro-7,8-dihydroneopterin + phosphate (EC 3.6.1; DIHYDRONEOPTERIN-MONO-P-DEPHOS-RXN)
   no enzyme is linked to this step in the database
4. D-erythro-7,8-dihydroneopterin => glycolaldehyde + 6-(hydroxymethyl)-7,8-dihydropterin (EC 4.1.2.25; H2NEOPTERINALDOL-RXN)
   enzyme: dihydroneopterin aldolase, encoded by Manes.08G035800
5. 6-(hydroxymethyl)-7,8-dihydropterin + ATP => H+ + (7,8-dihydropterin-6-yl)methyl diphosphate + AMP (EC 2.7.6.3; H2PTERIDINEPYROPHOSPHOKIN-RXN)
   enzyme: 2-amino-4-hydroxy-6-hydroxymethyldihydropteridine diphosphokinase, encoded by Manes.10G001000

Genes (5): Manes.12G049200, Manes.13G051100, Manes.06G074500, Manes.08G035800, Manes.10G001000
